Porphyrin and chlorophyll metabolism in Natrinema pellirubrum DSM 15624
Subsystem of KBase model GCF_000230735.2, a genome-scale metabolic model of Natrinema pellirubrum DSM 15624. It holds 35 reactions and 24 genes.
The model file names no subsystems; reactions are grouped by the subsystem or pathway that their identifiers have in BiGG, VMH, KEGG or MetaCyc, so a group may be only a fragment of its pathway.

- S-Adenosyl-L-methionine + Precorrin 2 ⇌ S-Adenosyl-homocysteine + H+ + Precorrin 3A in the cytosol. S-Adenosyl-L-methionine:precorrin-4 C20-methyltransferase (EC 2.1.1.130), encoded by NATPE_RS12745.
- S-Adenosyl-L-methionine + Cobalt-precorrin 4 ⇌ S-Adenosyl-homocysteine + H+ + Cobalt-precorrin 5 in the cytosol. cobalt-precorrin-4 methyltransferase (EC 2.1.1.133), encoded by NATPE_RS12740.
- S-Adenosyl-L-methionine + Precorrin 4 ⇌ S-Adenosyl-homocysteine + H+ + Precorrin 5 in the cytosol. S-adenosyl-L-methionine:precorrin-4 C11 methyltransferase (EC 2.1.1.133), encoded by NATPE_RS12740.
- S-Adenosyl-L-methionine + Precorrin 3B ⇌ S-Adenosyl-homocysteine + 2 H+ + Precorrin 4 in the cytosol. S-Adenosyl-L-methionine:precorrin-3B C17-methyltransferase (EC 2.1.1.131), encoded by cobJ and NATPE_RS12730.
- S-Adenosyl-L-methionine + Cobalt-precorrin 3 ⇌ S-Adenosyl-homocysteine + Cobalt-precorrin 4 in the cytosol. precorrin-3B C17-methyltransferase (EC 2.1.1.131), encoded by cobJ and NATPE_RS12730.
- 2 5-Aminolevulinate → 2 H2O + H+ + Porphobilinogen in the cytosol. 5-aminolevulinate hydro-lyase (adding 5-aminolevulinate and cyclizing; porphobilinogen-forming) (EC 4.2.1.24), encoded by hemB.
- H2O + 4 Porphobilinogen → 4 NH3 + Hydroxymethylbilane in the cytosol. porphobilinogen:(4-[2-carboxyethyl]-3-[carboxymethyl]pyrrol-2-yl)methyltransferase (hydrolysing) (EC 2.5.1.61, 4.3.1.8), encoded by hemC.
- Hydroxymethylbilane ⇌ H2O + UroporphyrinogenIII in the cytosol. Hydroxymethylbilane hydro-lyase(cyclizing) (EC 4.2.1.75), encoded by NATPE_RS17980.
- 4 H+ + UroporphyrinogenIII → 4 CO2 + CoproporphyrinogenIII in the cytosol. Uroporphyrinogen-III carboxy-lyase (EC 4.1.1.37), no gene assigned.
- O2 + 2 H+ + CoproporphyrinogenIII → 2 H2O + 2 CO2 + ProtoporphyrinogenIX in the cytosol. Coproporphyrinogen:oxygen oxidoreductase(decarboxylating) (EC 1.3.3.3), no gene assigned.
- 3 O2 + 2 ProtoporphyrinogenIX → 6 H2O + 2 Protoporphyrin in the cytosol. Protoporphyrinogen-IX:oxygen oxidoreductase (EC 1.3.3.4), no gene assigned.
- Protoporphyrin + Fe2+ → Heme + 2 H+ in the cytosol. protoheme ferro-lyase (protoporphyrin-forming) (EC 4.99.1.1), no gene assigned.
- H2O + Heme + Farnesyldiphosphate ⇌ PPi + H+ + hemeO in the cytosol. protoheme IX farnesyltransferase (EC 2.5.1.-), encoded by NATPE_RS13425 and cyoE.
- H+ + L-Threonine phosphate → CO2 + (R)-1-Aminopropan-2-yl phosphate in the cytosol. L-threonine-O-3-phosphate carboxy-lyase (EC 4.1.1.81), encoded by NATPE_RS05285.
- ATP + (R)-1-Aminopropan-2-yl phosphate + Adenosylcobyric acid ⇌ ADP + Phosphate + H+ + Adenosyl cobinamide phosphate in the cytosol. adenosylcobyric acid:(R)-1-aminopropan-2-yl phosphate ligase (EC 6.3.1.10), encoded by cbiB.
- GTP + Adenosyl cobinamide phosphate → PPi + H+ + Adenosylcobinamide-GDP in the cytosol. Adenosyl cobinamide phosphate guanyltransferase (EC 2.7.7.62), no gene assigned.
- alpha-Ribazole + Adenosylcobinamide-GDP ⇌ H+ + GMP + Calomide in the cytosol. Adenosylcobalamin 5'-phosphate synthase (EC 2.7.8.26), encoded by cobS.
- 5-Aminolevulinate ⇌ L-Glutamate1-semialdehyde in the cytosol. (S)-4-Amino-5-oxopentanoate 4,5-aminomutase (EC 5.4.3.8), encoded by NATPE_RS11690 and NATPE_RS17950.
- NADPH + H+ + L-Glutamyl-tRNA-Glu ⇌ NADP + L-Glutamate1-semialdehyde + tRNA-Glu in the cytosol. L-glutamate-semialdehyde: NADP+ oxidoreductase(L-glutamyl-tRNA(Glu)-forming) (EC 1.2.1.70), encoded by hemA and hemA.
- ATP + L-Glutamate + tRNA-Glu → PPi + AMP + H+ + L-Glutamyl-tRNA-Glu in the cytosol. L-Glutamate:tRNA(Glu) ligase (AMP-forming) (EC 6.1.1.17, 6.1.1.24), encoded by NATPE_RS08160.
- 2 H+ + Cobalt-precorrin 8 ⇌ Cobyrinate in the cytosol. precorrin-8X methylmutase (EC 5.4.1.2, 5.4.99.60), encoded by NATPE_RS12785.
- FMNH2 + 2 Cob(II)yrinate diamide ⇌ FMN + 3 H+ + 2 Cob(I)yrinate diamide in the cytosol. cob(II)yrinic acid-a,c-diamide:FMN oxidoreductase (EC 1.16.8.1), encoded by bluB.
- ATP + H+ + Cob(I)yrinate diamide ⇌ Triphosphate + Adenosyl cobyrinate diamide in the cytosol. ATP:cob(I)yrinic acid-a,c-diamide Cobeta-adenosyltransferase (EC 2.5.1.17), encoded by NATPE_RS05980.
- ATP + H+ + Cobinamide ⇌ Triphosphate + Adenosyl cobinamide in the cytosol. ATP:cobinamide Cobeta-adenosyltransferase (EC 2.5.1.17), encoded by NATPE_RS05980.
- 1-Aminopropan-2-ol + Adenosylcobyric acid ⇌ H2O + Adenosyl cobinamide in the cytosol. adenosylcobinamide amidohydrolase (EC 3.5.1.90), encoded by NATPE_RS05280.
- ATP + 1-Aminopropan-2-ol + Adenosylcobyric acid ⇌ ADP + Phosphate + H+ + Adenosyl cobinamide in the cytosol. adenosylcobyric acid:(R)-1-aminopropan-2-ol ligase (ADP-forming) (EC 6.3.1.10), encoded by cbiB.
- ATP + Adenosyl cobinamide → ADP + H+ + Adenosyl cobinamide phosphate in the cytosol. Adenosyl cobinamide kinase (EC 2.7.1.156), no gene assigned.
- 4 H2O + 4 ATP + 4 L-Glutamine + Adenosyl cobyrinate diamide ⇌ 4 ADP + 4 Phosphate + 4 L-Glutamate + 4 H+ + Adenosylcobyric acid in the cytosol. adenosylcobyric acid synthase (glutamine-hydrolysing) (EC 6.3.5.10), encoded by NATPE_RS06015.
- O2 + 4 H+ + 4 Fe2+ ⇌ 2 H2O + 4 fe3 in the cytosol. Fe(II):oxygen oxidoreductase (EC 1.16.3.1), encoded by dpsA and dpsA.
- Nicotinate ribonucleotide + Dimethylbenzimidazole ⇌ H+ + Niacin + alpha-Ribazole 5'-phosphate in the cytosol. Nicotinate-nucleotide:dimethylbenzimidazole phospho-D-ribosyltransferase (EC 2.4.2.21), encoded by cobT.
- H2O + alpha-Ribazole 5'-phosphate → Phosphate + alpha-Ribazole in the cytosol. alpha-ribazole 5-phosphate phosphatase (EC 3.1.3.73), no gene assigned.
- 3 H+ + Precorrin 8 ⇌ Hydrogenobyrinate in the cytosol. Precorrin 8X 11,12-methylmutase (EC 5.4.1.2, 5.4.99.61), encoded by NATPE_RS12785.
- NAD + Precorrin 2 → NADH + 2 H+ + Sirohydrochlorin in the cytosol. S-Adenosyl-L-methionine:uroporphyrin-III C-methyltransferase (EC 1.3.1.76), no gene assigned.
- Co2+ + Sirohydrochlorin ⇌ 2 H+ + Cobalt-precorrin 2 in the cytosol. sirohydrochlorin cobalt-lyase (EC 4.99.1.3), encoded by NATPE_RS12710.
- Sirohydrochlorin + Fe2+ → 2 H+ + Siroheme in the cytosol. S-Adenosyl-L-methionine:uroporphyrin-III C-methyltransferase (EC 4.99.1.4), no gene assigned.